Organism: Pantoea coffeiphila. Proteins placed by automatic annotation (unreviewed entries).

Sub-pathway: putrescine from agmatine
Step 1 of 1: agmatinase (EC 3.5.3.11). Genes: speB (CQW29_08815, A0A2S9ICY1)
  agmatine + H2O = urea + putrescine [RHEA:13929]

Pathway: putrescine biosynthesis via agmatine pathway (amine and polyamine biosynthesis) in Pantoea coffeiphila.
